Fatty acid biosynthesis in Vespula vulgaris

Class: Lipid metabolism. Proteins placed by automatic annotation (unreviewed entries).

Member: 3-hydroxyacyl-[acyl-carrier-protein] dehydratase (EC 4.2.1.59); 3-oxoacyl-[acyl-carrier-protein] reductase (EC 1.1.1.100); beta-ketoacyl-[acyl-carrier-protein] synthase I (EC 2.3.1.41); enoyl-[acyl-carrier-protein] reductase (NADPH, Re-specific) (EC 1.3.1.39); enoyl-[acyl-carrier-protein] reductase (EC 1.3.1.104); oleoyl-[acyl-carrier-protein] hydrolase (EC 3.1.2.14); [acyl-carrier-protein] S-acetyltransferase (EC 2.3.1.38). Genes: HZH66_011404 (A0A834JGX7)
  a (3R)-hydroxyacyl-[ACP] = a (2E)-enoyl-[ACP] + H2O [RHEA:13097]
  (3R)-hydroxydecanoyl-[ACP] = (2E)-decenoyl-[ACP] + H2O [RHEA:41860]
  a (3R)-hydroxyacyl-[ACP] + NADP(+) = a 3-oxoacyl-[ACP] + NADPH + H(+) [RHEA:17397]
  a fatty acyl-[ACP] + malonyl-[ACP] + H(+) = a 3-oxoacyl-[ACP] + holo-[ACP] + CO2 [RHEA:22836]
  dodecanoyl-[ACP] + malonyl-[ACP] + H(+) = 3-oxotetradecanoyl-[ACP] + holo-[ACP] + CO2 [RHEA:41884]
  octanoyl-[ACP] + malonyl-[ACP] + H(+) = 3-oxodecanoyl-[ACP] + holo-[ACP] + CO2 [RHEA:41852]
  decanoyl-[ACP] + malonyl-[ACP] + H(+) = 3-oxododecanoyl-[ACP] + holo-[ACP] + CO2 [RHEA:41868]
  hexanoyl-[ACP] + malonyl-[ACP] + H(+) = 3-oxooctanoyl-[ACP] + holo-[ACP] + CO2 [RHEA:41836]
  tetradecanoyl-[ACP] + malonyl-[ACP] + H(+) = 3-oxohexadecanoyl-[ACP] + holo-[ACP] + CO2 [RHEA:41900]
  butanoyl-[ACP] + malonyl-[ACP] + H(+) = 3-oxohexanoyl-[ACP] + holo-[ACP] + CO2 [RHEA:41820]
  a 2,3-saturated acyl-[ACP] + NADP(+) = a (2E)-enoyl-[ACP] + NADPH + H(+) [RHEA:22564]
  (3R)-hydroxyhexadecanoyl-[ACP] = (2E)-hexadecenoyl-[ACP] + H2O [RHEA:41908]
  (3R)-hydroxyoctanoyl-[ACP] = (2E)-octenoyl-[ACP] + H2O [RHEA:41844]
  (3R)-hydroxydodecanoyl-[ACP] = (2E)-dodecenoyl-[ACP] + H2O [RHEA:41876]
  3-oxohexadecanoyl-[ACP] + NADPH + H(+) = (3R)-hydroxyhexadecanoyl-[ACP] + NADP(+) [RHEA:41904]
  (2E)-butenoyl-[ACP] + NADPH + H(+) = butanoyl-[ACP] + NADP(+) [RHEA:41812]
  3-oxohexanoyl-[ACP] + NADPH + H(+) = (3R)-hydroxyhexanoyl-[ACP] + NADP(+) [RHEA:41824]
  hexadecanoyl-[ACP] + malonyl-[ACP] + H(+) = 3-oxooctadecanoyl-[ACP] + holo-[ACP] + CO2 [RHEA:41916]
  (3R)-hydroxybutanoyl-[ACP] = (2E)-butenoyl-[ACP] + H2O [RHEA:41808]
  3-oxobutanoyl-[ACP] + NADPH + H(+) = (3R)-hydroxybutanoyl-[ACP] + NADP(+) [RHEA:41804]
  (3R)-hydroxytetradecanoyl-[ACP] = (2E)-tetradecenoyl-[ACP] + H2O [RHEA:41892]
  3-oxooctanoyl-[ACP] + NADPH + H(+) = (3R)-hydroxyoctanoyl-[ACP] + NADP(+) [RHEA:41840]
  (3R)-hydroxyhexanoyl-[ACP] = (2E)-hexenoyl-[ACP] + H2O [RHEA:41828]
  3-oxodecanoyl-[ACP] + NADPH + H(+) = (3R)-hydroxydecanoyl-[ACP] + NADP(+) [RHEA:41856]
  (2E)-octadecenoyl-[ACP] + NADPH + H(+) = octadecanoyl-[ACP] + NADP(+) [RHEA:41928]
  (2E)-decenoyl-[ACP] + NADPH + H(+) = decanoyl-[ACP] + NADP(+) [RHEA:41864]
  (2E)-dodecenoyl-[ACP] + NADPH + H(+) = dodecanoyl-[ACP] + NADP(+) [RHEA:41880]
  3-oxododecanoyl-[ACP] + NADPH + H(+) = (3R)-hydroxydodecanoyl-[ACP] + NADP(+) [RHEA:41872]
  (2E)-tetradecenoyl-[ACP] + NADPH + H(+) = tetradecanoyl-[ACP] + NADP(+) [RHEA:41896]
  acetyl-[ACP] + malonyl-[ACP] + H(+) = 3-oxobutanoyl-[ACP] + holo-[ACP] + CO2 [RHEA:41800]
  3-oxotetradecanoyl-[ACP] + NADPH + H(+) = (3R)-hydroxytetradecanoyl-[ACP] + NADP(+) [RHEA:41888]
  tetradecanoyl-[ACP] + H2O = tetradecanoate + holo-[ACP] + H(+) [RHEA:30123]
  (2E)-hexenoyl-[ACP] + NADPH + H(+) = hexanoyl-[ACP] + NADP(+) [RHEA:41832]
  (2E)-hexadecenoyl-[ACP] + NADPH + H(+) = hexadecanoyl-[ACP] + NADP(+) [RHEA:41912]
  holo-[ACP] + acetyl-CoA = acetyl-[ACP] + CoA [RHEA:41788]
  hexadecanoyl-[ACP] + H2O = hexadecanoate + holo-[ACP] + H(+) [RHEA:41932]
  3-oxooctadecanoyl-[ACP] + NADPH + H(+) = (3R)-hydroxyoctadecanoyl-[ACP] + NADP(+) [RHEA:41920]
  (2E)-octenoyl-[ACP] + NADPH + H(+) = octanoyl-[ACP] + NADP(+) [RHEA:41848]
  (3R)-hydroxyoctadecanoyl-[ACP] = (2E)-octadecenoyl-[ACP] + H2O [RHEA:41924]
Member: 3-hydroxyacyl-[acyl-carrier-protein] dehydratase (EC 4.2.1.59); 3-oxoacyl-[acyl-carrier-protein] reductase (EC 1.1.1.100); beta-ketoacyl-[acyl-carrier-protein] synthase I (EC 2.3.1.41); enoyl-[acyl-carrier-protein] reductase (NADPH, Re-specific) (EC 1.3.1.39); enoyl-[acyl-carrier-protein] reductase (EC 1.3.1.104); oleoyl-[acyl-carrier-protein] hydrolase (EC 3.1.2.14); [acyl-carrier-protein] S-acetyltransferase (EC 2.3.1.38). Genes: HZH66_012683 (A0A834J9I2)
  a (3R)-hydroxyacyl-[ACP] = a (2E)-enoyl-[ACP] + H2O [RHEA:13097]
  (3R)-hydroxydecanoyl-[ACP] = (2E)-decenoyl-[ACP] + H2O [RHEA:41860]
  a (3R)-hydroxyacyl-[ACP] + NADP(+) = a 3-oxoacyl-[ACP] + NADPH + H(+) [RHEA:17397]
  a fatty acyl-[ACP] + malonyl-[ACP] + H(+) = a 3-oxoacyl-[ACP] + holo-[ACP] + CO2 [RHEA:22836]
  tetradecanoyl-[ACP] + malonyl-[ACP] + H(+) = 3-oxohexadecanoyl-[ACP] + holo-[ACP] + CO2 [RHEA:41900]
  decanoyl-[ACP] + malonyl-[ACP] + H(+) = 3-oxododecanoyl-[ACP] + holo-[ACP] + CO2 [RHEA:41868]
  octanoyl-[ACP] + malonyl-[ACP] + H(+) = 3-oxodecanoyl-[ACP] + holo-[ACP] + CO2 [RHEA:41852]
  hexanoyl-[ACP] + malonyl-[ACP] + H(+) = 3-oxooctanoyl-[ACP] + holo-[ACP] + CO2 [RHEA:41836]
  dodecanoyl-[ACP] + malonyl-[ACP] + H(+) = 3-oxotetradecanoyl-[ACP] + holo-[ACP] + CO2 [RHEA:41884]
  butanoyl-[ACP] + malonyl-[ACP] + H(+) = 3-oxohexanoyl-[ACP] + holo-[ACP] + CO2 [RHEA:41820]
  a 2,3-saturated acyl-[ACP] + NADP(+) = a (2E)-enoyl-[ACP] + NADPH + H(+) [RHEA:22564]
  (3R)-hydroxyhexadecanoyl-[ACP] = (2E)-hexadecenoyl-[ACP] + H2O [RHEA:41908]
  (3R)-hydroxyhexanoyl-[ACP] = (2E)-hexenoyl-[ACP] + H2O [RHEA:41828]
  3-oxodecanoyl-[ACP] + NADPH + H(+) = (3R)-hydroxydecanoyl-[ACP] + NADP(+) [RHEA:41856]
  (3R)-hydroxybutanoyl-[ACP] = (2E)-butenoyl-[ACP] + H2O [RHEA:41808]
  3-oxohexanoyl-[ACP] + NADPH + H(+) = (3R)-hydroxyhexanoyl-[ACP] + NADP(+) [RHEA:41824]
  hexadecanoyl-[ACP] + malonyl-[ACP] + H(+) = 3-oxooctadecanoyl-[ACP] + holo-[ACP] + CO2 [RHEA:41916]
  (3R)-hydroxydodecanoyl-[ACP] = (2E)-dodecenoyl-[ACP] + H2O [RHEA:41876]
  (3R)-hydroxytetradecanoyl-[ACP] = (2E)-tetradecenoyl-[ACP] + H2O [RHEA:41892]
  (3R)-hydroxyoctanoyl-[ACP] = (2E)-octenoyl-[ACP] + H2O [RHEA:41844]
  3-oxohexadecanoyl-[ACP] + NADPH + H(+) = (3R)-hydroxyhexadecanoyl-[ACP] + NADP(+) [RHEA:41904]
  (2E)-butenoyl-[ACP] + NADPH + H(+) = butanoyl-[ACP] + NADP(+) [RHEA:41812]
  3-oxobutanoyl-[ACP] + NADPH + H(+) = (3R)-hydroxybutanoyl-[ACP] + NADP(+) [RHEA:41804]
  3-oxooctanoyl-[ACP] + NADPH + H(+) = (3R)-hydroxyoctanoyl-[ACP] + NADP(+) [RHEA:41840]
  3-oxooctadecanoyl-[ACP] + NADPH + H(+) = (3R)-hydroxyoctadecanoyl-[ACP] + NADP(+) [RHEA:41920]
  hexadecanoyl-[ACP] + H2O = hexadecanoate + holo-[ACP] + H(+) [RHEA:41932]
  holo-[ACP] + acetyl-CoA = acetyl-[ACP] + CoA [RHEA:41788]
  (2E)-hexenoyl-[ACP] + NADPH + H(+) = hexanoyl-[ACP] + NADP(+) [RHEA:41832]
  (2E)-hexadecenoyl-[ACP] + NADPH + H(+) = hexadecanoyl-[ACP] + NADP(+) [RHEA:41912]
  tetradecanoyl-[ACP] + H2O = tetradecanoate + holo-[ACP] + H(+) [RHEA:30123]
  3-oxododecanoyl-[ACP] + NADPH + H(+) = (3R)-hydroxydodecanoyl-[ACP] + NADP(+) [RHEA:41872]
  acetyl-[ACP] + malonyl-[ACP] + H(+) = 3-oxobutanoyl-[ACP] + holo-[ACP] + CO2 [RHEA:41800]
  3-oxotetradecanoyl-[ACP] + NADPH + H(+) = (3R)-hydroxytetradecanoyl-[ACP] + NADP(+) [RHEA:41888]
  (2E)-decenoyl-[ACP] + NADPH + H(+) = decanoyl-[ACP] + NADP(+) [RHEA:41864]
  (2E)-dodecenoyl-[ACP] + NADPH + H(+) = dodecanoyl-[ACP] + NADP(+) [RHEA:41880]
  (2E)-octenoyl-[ACP] + NADPH + H(+) = octanoyl-[ACP] + NADP(+) [RHEA:41848]
  (3R)-hydroxyoctadecanoyl-[ACP] = (2E)-octadecenoyl-[ACP] + H2O [RHEA:41924]
  (2E)-tetradecenoyl-[ACP] + NADPH + H(+) = tetradecanoyl-[ACP] + NADP(+) [RHEA:41896]
  (2E)-octadecenoyl-[ACP] + NADPH + H(+) = octadecanoyl-[ACP] + NADP(+) [RHEA:41928]
Member: very-long-chain (3R)-3-hydroxyacyl-CoA dehydratase (EC 4.2.1.134). Genes: HZH66_012116 (A0A834JBJ3), HZH66_008414 (A0A834JW12)
  a very-long-chain (3R)-3-hydroxyacyl-CoA = a very-long-chain (2E)-enoyl-CoA + H2O [RHEA:45812]
Other members. Genes: HZH66_005000 (A0A834K9U8), HZH66_003663 (A0A834KF43)
